A KEGG organism pathway
Organism: Clinocottus analis (woolly sculpin) (Eukaryotes > Animals > Fishes > other Teleostei)
The steps and any description are KEGG's general ones. This genome's genes are matched to them by orthology.

## Reaction sequence 1
(1) Pyruvate + Thiamin diphosphate => 2-(alpha-Hydroxyethyl)thiamine diphosphate. Pyruvate + Thiamin diphosphate <=> 2-(alpha-Hydroxyethyl)thiamine diphosphate + CO2 (R00014, EC 1.2.4.1). Catalysed by pyruvate dehydrogenase E1 component subunit alpha: pdha1b (137789012), pdha1a (137802848); pyruvate dehydrogenase E1 component subunit beta: pdhb (137798901).
(2) 2-(alpha-Hydroxyethyl)thiamine diphosphate + Enzyme N6-(lipoyl)lysine <=> [Dihydrolipoyllysine-residue acetyltransferase] S-acetyldihydrolipoyllysine + Thiamin diphosphate (R03270, EC 1.2.4.1). Catalysed by pyruvate dehydrogenase E1 component subunit alpha: pdha1b, pdha1a; pyruvate dehydrogenase E1 component subunit beta: pdhb.
(3) [Dihydrolipoyllysine-residue acetyltransferase] S-acetyldihydrolipoyllysine => Acetyl-CoA + Enzyme N6-(dihydrolipoyl)lysine. Acetyl-CoA + Enzyme N6-(dihydrolipoyl)lysine <=> CoA + [Dihydrolipoyllysine-residue acetyltransferase] S-acetyldihydrolipoyllysine (R02569, EC 2.3.1.12). Catalysed by pyruvate dehydrogenase E2 component (dihydrolipoyllysine-residue acetyltransferase): dlat (137802741).
- Alternative to steps 1-3: Pyruvate => Acetyl-CoA. Pyruvate + CoA + NAD+ <=> Acetyl-CoA + CO2 + NADH + H+ (R00209, EC 1.2.1.104). Catalysed by pyruvate dehydrogenase E1 component subunit alpha: pdha1b, pdha1a; pyruvate dehydrogenase E1 component subunit beta: pdhb; dihydrolipoyl dehydrogenase: dldh (137804555); pyruvate dehydrogenase E2 component (dihydrolipoyllysine-residue acetyltransferase): dlat.
(4) Enzyme N6-(dihydrolipoyl)lysine <=> Enzyme N6-(lipoyl)lysine. Enzyme N6-(dihydrolipoyl)lysine + NAD+ <=> Enzyme N6-(lipoyl)lysine + NADH + H+ (R07618, EC 1.8.1.4). Catalysed by dihydrolipoyl dehydrogenase: dldh.

## Reaction sequence 2
(1) Glycine + Lipoylprotein <=> [Protein]-S8-aminomethyldihydrolipoyllysine + CO2 (R03425, EC 1.4.4.2). Catalysed by glycine cleavage system P protein (glycine dehydrogenase): gldc (137779221).
(2) [Protein]-S8-aminomethyldihydrolipoyllysine + Tetrahydrofolate <=> Dihydrolipoylprotein + 5,10-Methylenetetrahydrofolate + Ammonia (R04125, EC 2.1.2.10). Catalysed by glycine cleavage system T protein (aminomethyltransferase): amt (137800612).
(3) Dihydrolipoylprotein <=> Lipoylprotein. Dihydrolipoylprotein + NAD+ <=> Lipoylprotein + NADH + H+ (R03815, EC 1.8.1.4). Catalysed by dihydrolipoyl dehydrogenase: dldh.
(4) From the substrate of step 2: Glycine + Tetrahydrofolate => Ammonia + 5,10-Methylenetetrahydrofolate. Glycine + Tetrahydrofolate + NAD+ <=> 5,10-Methylenetetrahydrofolate + Ammonia + CO2 + NADH + H+ (R01221, EC 1.4.1.27). Catalysed by glycine cleavage system P protein (glycine dehydrogenase): gldc; dihydrolipoyl dehydrogenase: dldh; glycine cleavage system T protein (aminomethyltransferase): amt; glycine cleavage system H protein: gcshb (137798975), gcsha (137804110).

## Reaction sequence 3
(1) Octanoyl-[acp] => [Glycine cleavage system H]-N6-octanoyl-L-lysine. Octanoyl-[acp] + Glycine cleavage system H <=> [Glycine cleavage system H]-N6-octanoyl-L-lysine + Acyl-carrier protein (R12428, EC 2.3.1.181). Catalysed by lipoyl(octanoyl) transferase 2: lipt2 (137790375).
(2) [Glycine cleavage system H]-N6-octanoyl-L-lysine => Dihydrolipoylprotein. [Glycine cleavage system H]-N6-octanoyl-L-lysine + [Fe-S] cluster scaffold protein carrying a [4Fe-4S]2+ cluster + 2 S-Adenosyl-L-methionine + 2 Reduced [2Fe-2S] ferredoxin + 8 H+ <=> Dihydrolipoylprotein + [Fe-S] cluster scaffold protein + 2 Hydrogen sulfide + 4 Fe2+ + 2 L-Methionine + 2 5'-Deoxyadenosine + 2 Oxidized [2Fe-2S] ferredoxin (R12424, EC 2.8.1.8). Catalysed by lipoyl synthase: lias (137794909).
(3) Dihydrolipoylprotein => Enzyme N6-(dihydrolipoyl)lysine. Dihydrolipoylprotein + Lipoyl-carrier protein E2 <=> Glycine cleavage system H + Enzyme N6-(dihydrolipoyl)lysine (R12432, EC 2.3.1.204). Catalysed by lipoyltransferase 1: lipt1 (137803517).

## Reaction sequence 4
(1) Octanoyl-[acp] => [Lipoyl-carrier protein E2]-N6-octanoyl-L-lysine. Octanoyl-[acp] + Lipoyl-carrier protein E2 <=> [Lipoyl-carrier protein E2]-N6-octanoyl-L-lysine + Acyl-carrier protein (R12427, EC 2.3.1.181). Catalysed by lipoyltransferase 1: lipt1.
(2) [Lipoyl-carrier protein E2]-N6-octanoyl-L-lysine => Enzyme N6-(dihydrolipoyl)lysine. [Lipoyl-carrier protein E2]-N6-octanoyl-L-lysine + [Fe-S] cluster scaffold protein carrying a [4Fe-4S]2+ cluster + 2 S-Adenosyl-L-methionine + 2 Reduced [2Fe-2S] ferredoxin + 8 H+ <=> Enzyme N6-(dihydrolipoyl)lysine + [Fe-S] cluster scaffold protein + 2 Hydrogen sulfide + 4 Fe2+ + 2 L-Methionine + 2 5'-Deoxyadenosine + 2 Oxidized [2Fe-2S] ferredoxin (R12423, EC 2.8.1.8). Catalysed by lipoyl synthase: lias.
(3) From the substrate of step 1: Octanoyl-[acp] => [Glycine cleavage system H]-N6-octanoyl-L-lysine. Reaction R12428 (lipt2), as in step 1 of reaction sequence 3.
(4) [Glycine cleavage system H]-N6-octanoyl-L-lysine => Dihydrolipoylprotein. Reaction R12424 (lias), as in step 2 of reaction sequence 3.

## Further reactions
- Links Enzyme N6-(dihydrolipoyl)lysine + 2-Methylpropanoyl-CoA and [Dihydrolipoyllysine-residue (2-methylpropanoyl)transferase] S-(2-methylpropanoyl)dihydrolipoyllysine. 2-Methylpropanoyl-CoA + Enzyme N6-(dihydrolipoyl)lysine <=> CoA + [Dihydrolipoyllysine-residue (2-methylpropanoyl)transferase] S-(2-methylpropanoyl)dihydrolipoyllysine (R02662, EC 2.3.1.168). Catalysed by 2-oxoisovalerate dehydrogenase E2 component (dihydrolipoyl transacylase): dbt (137795583).
- Links Enzyme N6-(dihydrolipoyl)lysine + (S)-2-Methylbutanoyl-CoA and [Dihydrolipoyllysine-residue (2-methylpropanoyl)transferase] S-(2-methylbutanoyl)dihydrolipoyllysine. (S)-2-Methylbutanoyl-CoA + Enzyme N6-(dihydrolipoyl)lysine <=> CoA + [Dihydrolipoyllysine-residue (2-methylpropanoyl)transferase] S-(2-methylbutanoyl)dihydrolipoyllysine (R03174, EC 2.3.1.168). Catalysed by 2-oxoisovalerate dehydrogenase E2 component (dihydrolipoyl transacylase): dbt.
- Links Enzyme N6-(dihydrolipoyl)lysine + 3-Methylbutanoyl-CoA and [Dihydrolipoyllysine-residue (2-methylpropanoyl)transferase] S-(3-methylbutanoyl)dihydrolipoyllysine. 3-Methylbutanoyl-CoA + Enzyme N6-(dihydrolipoyl)lysine <=> CoA + [Dihydrolipoyllysine-residue (2-methylpropanoyl)transferase] S-(3-methylbutanoyl)dihydrolipoyllysine (R04097, EC 2.3.1.168). Catalysed by 2-oxoisovalerate dehydrogenase E2 component (dihydrolipoyl transacylase): dbt.
- 2-Oxoglutarate + Thiamin diphosphate => 3-Carboxy-1-hydroxypropyl-ThPP. 2-Oxoglutarate + Thiamin diphosphate <=> 3-Carboxy-1-hydroxypropyl-ThPP + CO2 (R00621, EC 1.2.4.2). Catalysed by 2-oxoglutarate dehydrogenase E1 component: ogdhl (137779718), ogdha (137780719), ogdhb (137783670).
- 3-Carboxy-1-hydroxypropyl-ThPP + Enzyme N6-(lipoyl)lysine <=> [Dihydrolipoyllysine-residue succinyltransferase] S-succinyldihydrolipoyllysine + Thiamin diphosphate (R03316, EC 1.2.4.2). Catalysed by 2-oxoglutarate dehydrogenase E1 component: ogdhl, ogdha, ogdhb.
- Links Thiamin diphosphate + 3-Methyl-2-oxobutanoic acid and 2-Methyl-1-hydroxypropyl-ThPP. 3-Methyl-2-oxobutanoic acid + Thiamin diphosphate <=> 2-Methyl-1-hydroxypropyl-ThPP + CO2 (R07599, EC 1.2.4.4). Catalysed by 2-oxoisovalerate dehydrogenase E1 component subunit alpha: bckdha (137790660); 2-oxoisovalerate dehydrogenase E1 component subunit beta: bckdhb (137781246).
- Links 2-Methyl-1-hydroxypropyl-ThPP + Enzyme N6-(lipoyl)lysine and Thiamin diphosphate + [Dihydrolipoyllysine-residue (2-methylpropanoyl)transferase] S-(2-methylpropanoyl)dihydrolipoyllysine. 2-Methyl-1-hydroxypropyl-ThPP + Enzyme N6-(lipoyl)lysine <=> [Dihydrolipoyllysine-residue (2-methylpropanoyl)transferase] S-(2-methylpropanoyl)dihydrolipoyllysine + Thiamin diphosphate (R07600, EC 1.2.4.4). Catalysed by 2-oxoisovalerate dehydrogenase E1 component subunit alpha: bckdha; 2-oxoisovalerate dehydrogenase E1 component subunit beta: bckdhb.
- Links Thiamin diphosphate + 4-Methyl-2-oxopentanoate and 3-Methyl-1-hydroxybutyl-ThPP. 4-Methyl-2-oxopentanoate + Thiamin diphosphate <=> 3-Methyl-1-hydroxybutyl-ThPP + CO2 (R07601, EC 1.2.4.4). Catalysed by 2-oxoisovalerate dehydrogenase E1 component subunit alpha: bckdha; 2-oxoisovalerate dehydrogenase E1 component subunit beta: bckdhb.
- Links 3-Methyl-1-hydroxybutyl-ThPP + Enzyme N6-(lipoyl)lysine and Thiamin diphosphate + [Dihydrolipoyllysine-residue (2-methylpropanoyl)transferase] S-(3-methylbutanoyl)dihydrolipoyllysine. 3-Methyl-1-hydroxybutyl-ThPP + Enzyme N6-(lipoyl)lysine <=> [Dihydrolipoyllysine-residue (2-methylpropanoyl)transferase] S-(3-methylbutanoyl)dihydrolipoyllysine + Thiamin diphosphate (R07602, EC 1.2.4.4). Catalysed by 2-oxoisovalerate dehydrogenase E1 component subunit alpha: bckdha; 2-oxoisovalerate dehydrogenase E1 component subunit beta: bckdhb.
- Links Thiamin diphosphate + (S)-3-Methyl-2-oxopentanoic acid and 2-Methyl-1-hydroxybutyl-ThPP. (S)-3-Methyl-2-oxopentanoic acid + Thiamin diphosphate <=> 2-Methyl-1-hydroxybutyl-ThPP + CO2 (R07603, EC 1.2.4.4). Catalysed by 2-oxoisovalerate dehydrogenase E1 component subunit alpha: bckdha; 2-oxoisovalerate dehydrogenase E1 component subunit beta: bckdhb.
- Links 2-Methyl-1-hydroxybutyl-ThPP + Enzyme N6-(lipoyl)lysine and Thiamin diphosphate + [Dihydrolipoyllysine-residue (2-methylpropanoyl)transferase] S-(2-methylbutanoyl)dihydrolipoyllysine. 2-Methyl-1-hydroxybutyl-ThPP + Enzyme N6-(lipoyl)lysine <=> [Dihydrolipoyllysine-residue (2-methylpropanoyl)transferase] S-(2-methylbutanoyl)dihydrolipoyllysine + Thiamin diphosphate (R07604, EC 1.2.4.4). Catalysed by 2-oxoisovalerate dehydrogenase E1 component subunit alpha: bckdha; 2-oxoisovalerate dehydrogenase E1 component subunit beta: bckdhb.
- Thiamin diphosphate + 2-Oxoadipate => 4-Carboxy-1-hydroxybutyryl-ThPP. 2-Oxoadipate + Thiamin diphosphate <=> 4-Carboxy-1-hydroxybutyryl-ThPP + CO2 (R13166, EC 1.2.4.-). Catalysed by 2-oxoadipate dehydrogenase E1 component: dhtkd1 (137803857).
- 4-Carboxy-1-hydroxybutyryl-ThPP + Enzyme N6-(lipoyl)lysine <=> [Dihydrolipoyllysine-residue succinyltransferase] S-glutaryldihydrolipoyllysine + Thiamin diphosphate (R13167, EC 1.2.4.-). Catalysed by 2-oxoadipate dehydrogenase E1 component: dhtkd1.
- [Dihydrolipoyllysine-residue succinyltransferase] S-glutaryldihydrolipoyllysine => Enzyme N6-(dihydrolipoyl)lysine + Glutaryl-CoA. Glutaryl-CoA + Enzyme N6-(dihydrolipoyl)lysine <=> CoA + [Dihydrolipoyllysine-residue succinyltransferase] S-glutaryldihydrolipoyllysine (R02571, EC 2.3.1.61). Catalysed by 2-oxoglutarate dehydrogenase E2 component (dihydrolipoamide succinyltransferase): 137785906, dlst (137787740).
- [Dihydrolipoyllysine-residue succinyltransferase] S-succinyldihydrolipoyllysine => Succinyl-CoA + Enzyme N6-(dihydrolipoyl)lysine. Succinyl-CoA + Enzyme N6-(dihydrolipoyl)lysine <=> CoA + [Dihydrolipoyllysine-residue succinyltransferase] S-succinyldihydrolipoyllysine (R02570, EC 2.3.1.61). Catalysed by 2-oxoglutarate dehydrogenase E2 component (dihydrolipoamide succinyltransferase): 137785906, dlst.
- Lipoyl-AMP => Enzyme N6-(lipoyl)lysine. Lipoyl-AMP + Lipoyl-carrier protein E2 <=> Enzyme N6-(lipoyl)lysine + AMP (R12450). Catalysed by lipoyltransferase 1: lipt1.

The pathway described above: Lipoic acid metabolism - Clinocottus analis (woolly sculpin)
KEGG pathway cana00785
Class: Metabolism > Metabolism of cofactors and vitamins

## Modules complete in this genome
- Glycine cleavage system (M00621)
- Pyruvate oxidation, pyruvate => acetyl-CoA (M00307)
- Lipoic acid biosynthesis, eukaryotes, octanoyl-ACP => dihydrolipoyl-H (M00882)
- Lipoic acid biosynthesis, animals and bacteria, octanoyl-ACP => dihydrolipoyl-H => dihydrolipoyl-E2 (M00883)
